# RNA processing > RNA homeostasis > NGD No-Go Decay > peptidyl-tRNA hydrolase (VMS1)

Organism: Lotus japonicus
Source: MapMan bin assignment (MapMan store resource 543)

Genes assigned to this bin (1):
- lotjagi1g1v0463900

Identifier: 16.4.7.3
Parent bin: RNA processing > RNA homeostasis > NGD No-Go Decay
